Pentose phosphate pathway in Micrococcus luteus RIT305
Subsystem of AGORA2 Micrococcus luteus RIT305, a genome-scale metabolic model of Micrococcus luteus RIT305, version 2.01. It holds 17 reactions and 13 genes.
Reactions are grouped by the subsystem they have in other AGORA2 strains.

1. arabinose isomerase (ARABI), EC 5.3.1.3
   D-Arabinose ⇌ D-ribulose  (cytoplasm)

2. D-Ribulokinase (RBK_D), EC 2.7.1.47
   ATP + D-ribulose → ADP + H+ + D-ribulose 5-phosphate(2-)  (cytoplasm)

3. Ribulose 5-Phosphate 3-Epimerase (RPE), EC 5.1.3.1
   D-ribulose 5-phosphate(2-) ⇌ D-xylulose 5-phosphate(2-)  (cytoplasm)
   Genes: Micrococcus_luteus_RIT305__.RAST.CDS.1694
   KEGG R01529; MetaNetX MNXR104083

4. Transketolase (TKT1), EC 2.2.1.1
   alpha-D-Ribose 5-phosphate + D-xylulose 5-phosphate(2-) ⇌ Glyceraldehyde 3-phosphate + Sedoheptulose 7-phosphate  (cytoplasm)
   Genes: Micrococcus_luteus_RIT305__.RAST.CDS.1040
   MetaNetX MNXR104868

5. 2-Deoxy-D-ribose-5-phosphate acetaldehyde-lyase (DRPAr), EC 4.1.2.4
   2-deoxy-D-ribose 5-phosphate(2-) ⇌ Acetaldehyde + Glyceraldehyde 3-phosphate  (cytoplasm)
   Genes: Micrococcus_luteus_RIT305__.RAST.CDS.1307
   MetaNetX MNXR50871

6. Transaldolase (TALA), EC 2.2.1.2
   Glyceraldehyde 3-phosphate + Sedoheptulose 7-phosphate ⇌ D-Erythrose 4-phosphate + D-Fructose 6-phosphate  (cytoplasm)
   Genes: Micrococcus_luteus_RIT305__.RAST.CDS.1041
   KEGG R01827; MetaNetX MNXR104715

7. Sedoheptulose 1,7-bisphosphate D-glyceraldehyde-3-phosphate-lyase (FBA3), EC 4.1.2.13
   Sedoheptulose 1,7-bisphosphate ⇌ Dihydroxyacetone phosphate + D-Erythrose 4-phosphate  (cytoplasm)
   Genes: Micrococcus_luteus_RIT305__.RAST.CDS.2006 or Micrococcus_luteus_RIT305__.RAST.CDS.2319
   MetaNetX MNXR2186

8. Transketolase (TKT2), EC 2.2.1.1
   D-Erythrose 4-phosphate + D-xylulose 5-phosphate(2-) ⇌ D-Fructose 6-phosphate + Glyceraldehyde 3-phosphate  (cytoplasm)
   Genes: Micrococcus_luteus_RIT305__.RAST.CDS.1040
   KEGG R01830; MetaNetX MNXR104869

9. ATPSedoheptulose 7-phosphate 1-phosphotransferase (PFK_3), EC 2.7.1.11
   ATP + Sedoheptulose 7-phosphate → ADP + H+ + Sedoheptulose 1,7-bisphosphate  (cytoplasm)
   Genes: Micrococcus_luteus_RIT305__.RAST.CDS.379
   MetaNetX MNXR4174

10. Ribose-5-Phosphate Isomerase (RPI), EC 5.3.1.6
   alpha-D-Ribose 5-phosphate ⇌ D-ribulose 5-phosphate(2-)  (cytoplasm)
   Genes: Micrococcus_luteus_RIT305__.RAST.CDS.211
   MetaNetX MNXR104084

11. beta-D-Glucose-6-phosphateNADP+ 1-oxoreductase (G6PBDH), EC 1.1.1.49
   beta-D-glucose 6-phosphate + NADP+ ⇌ 6-phospho-D-glucono-1,5-lactone + H+ + NADPH  (cytoplasm)
   Genes: Micrococcus_luteus_RIT305__.RAST.CDS.1043
   MetaNetX MNXR2456

12. glucose 6-phosphate dehydrogenase (G6PDH2)
   D-Glucose 6-phosphate + NADP+ → 6-phospho-D-glucono-1,5-lactone + H+ + NADPH  (cytoplasm)
   Genes: Micrococcus_luteus_RIT305__.RAST.CDS.1043

13. gluconokinase (GNK), EC 2.7.1.12
   ATP + D-gluconate → 6-Phospho-D-gluconate + ADP + H+  (cytoplasm)
   Genes: Micrococcus_luteus_RIT305__.RAST.CDS.1741 or Micrococcus_luteus_RIT305__.RAST.CDS.1744
   Rhea 19436; KEGG R01737; MetaNetX MNXR100390

14. Phosphogluconate Dehydrogenase (GND), EC 1.1.1.351, 1.1.1.44
   6-Phospho-D-gluconate + NADP+ → CO2 + NADPH + D-ribulose 5-phosphate(2-)  (cytoplasm)
   Genes: Micrococcus_luteus_RIT305__.RAST.CDS.285
   Rhea 10119; KEGG R01528; MetaNetX MNXR100389

15. phosphogluconate dehydrogenase, NAD-dependent (GND2)
   6-Phospho-D-gluconate + NAD+ → CO2 + NADH + D-ribulose 5-phosphate(2-)  (cytoplasm)
   Genes: Micrococcus_luteus_RIT305__.RAST.CDS.285
   MetaNetX MNXR22552

16. Phosphoribosylpyrophosphate Synthetase (PRPPS), EC 2.7.6.1
   ATP + alpha-D-Ribose 5-phosphate ⇌ AMP + H+ + 5-Phospho-alpha-D-ribose 1-diphosphate  (cytoplasm)
   Genes: Micrococcus_luteus_RIT305__.RAST.CDS.2394
   MetaNetX MNXR103215

17. Xylulokinase (XYLK), EC 2.7.1.17
   ATP + D-xylulose → ADP + H+ + D-xylulose 5-phosphate(2-)  (cytoplasm)
   KEGG R01639; MetaNetX MNXR105255